Cysteine Metabolism in Tissierella praeacuta DSM 18095
Subsystem of EMBL GEMs Tissierella praeacuta DSM 18095, a genome-scale metabolic model of Tissierella praeacuta DSM 18095. It holds 13 reactions and 15 genes.
The model file names no subsystems; reactions are grouped by the subsystem or pathway that their identifiers have in BiGG, VMH, KEGG or MetaCyc, so a group may be only a fragment of its pathway.

1. Alanyl aminopeptidase (cys-gly) (AMPTASECG), EC 3.4.13.18
   Cys-Gly + H2O => L-Cysteine + Glycine  (cytosol)
   Genes: WP_072971362.1 or nifS or DYH41_RS01110

2. Cysteine synthase  Thiosulfate (AHSERL4), EC 2.5.1.47, 2.5.1.49, 4.2.99.8
   O-Acetyl-L-serine + Reduced thioredoxin + Thiosulfate <=> Acetate + L-Cysteine + H+ + Sulfite + Oxidized thioredoxin  (cytosol)
   Genes: cysK

3. Cysteine Desulfhydrase (CYSDS), EC 4.4.1.8
   L-Cysteine + H2O => Hydrogen sulfide + Ammonium + Pyruvate  (cytosol)
   Genes: DYH41_RS05985 or DYH41_RS08020

4. Cysteine synthase (CYSS), EC 2.5.1.65
   O-Acetyl-L-serine + Hydrogen sulfide => Acetate + L-Cysteine + H+  (cytosol)
   Genes: cysK or WP_072976304.1

5. Cysteine desulfurase (CYSDSF)
   L-Cysteine => L-Alanine + Sulfur  (cytosol)
   Genes: nifS

6. Cysteine synthase (CYSS_2), EC 2.5.1.47, 2.5.1.65
   O-Acetyl-L-serine + Hydrogen sulfide => Acetate + L-Cysteine  (cytosol)
   Genes: cysK

7. Sulfate adenyltransferase (SADT2), EC 2.7.7.4
   ATP + GTP + H2O + Sulfate => Adenosine 5'-phosphosulfate + GDP + Phosphate + Diphosphate  (cytosol)
   Genes: tuf

8. Adenylyl-sulfate kinase (ADSK), EC 2.7.1.25
   Adenosine 5'-phosphosulfate + ATP => ADP + H+ + 3'-Phosphoadenylyl sulfate  (cytosol)
   Genes: cysC

9. Phosphoadenylyl-sulfate reductase (thioredoxin) (PAPSR), EC 1.8.4.8
   3'-Phosphoadenylyl sulfate + Reduced thioredoxin => 2 H+ + Adenosine 3',5'-bisphosphate + Sulfite + Oxidized thioredoxin  (cytosol)
   Genes: trxA or WP_084725131.1

10. 3',5'-bisphosphate nucleotidase (BPNT), EC 3.1.3.7
   H2O + Adenosine 3',5'-bisphosphate => AMP + Phosphate  (cytosol)
   Genes: surE

11. Phosphoadenylyl-sulfate reductase (glutaredoxin) (PAPSR2), EC 1.8.4.8
   Glutaredoxin (reduced) + 3'-Phosphoadenylyl sulfate => Glutaredoxin (oxidized) + 2 H+ + Adenosine 3',5'-bisphosphate + Sulfite  (cytosol)
   Genes: DYH41_RS01320

12. Serine O-acetyltransferase (SERAT), EC 2.3.1.30
   Acetyl-CoA + L-Serine <=> O-Acetyl-L-serine + CoA  (cytosol)
   Genes: epsC

13. O-acetyl-L-serine sulfhydrylase (SLCYSS), EC 2.5.1.47
   O-Acetyl-L-serine + Thiosulfate => Acetate + S-Sulfo-L-cysteine  (cytosol)
   Genes: fliI or cysK